A KEGG organism pathway
Organism: Bos taurus (cow) (Eukaryotes > Animals > Mammals > Artiodactyla)
The steps and any description are KEGG's general ones. This genome's genes are matched to them by orthology.

## Reaction sequence 1
1. Lactosylceramide => Globotriaosylceramide. UDP-D-galactose + Lactosylceramide <=> UDP + Globotriaosylceramide (R05960, EC 2.4.1.228). Catalysed by lactosylceramide 4-alpha-galactosyltransferase: A4GALT (618369).
2. Globotriaosylceramide => Globoside. UDP-N-acetyl-D-galactosamine + Globotriaosylceramide <=> UDP + Globoside (R05962, EC 2.4.1.79). Catalysed by galactosylgalactosylglucosylceramide beta-D-acetylgalactosaminyltransferase: B3GALNT1 (767844).

## Further reactions
* Lactosylceramide => iGb3-Cer. UDP-D-galactose + Lactosylceramide <=> UDP + iGb3-Cer (R11320, EC 2.4.1.87). Catalysed by alpha-1,3-galactosyltransferase 2: A3GALT2 (617693).
* iGb3-Cer => iGb4-Cer. UDP-N-acetyl-D-galactosamine + iGb3-Cer <=> UDP + iGb4-Cer (R11321, EC 2.4.1.79). Catalysed by galactosylgalactosylglucosylceramide beta-D-acetylgalactosaminyltransferase: B3GALNT1.
* iGb4-Cer => (Gal)2 (GalNAc)2 (Glc)1 (Cer)1. UDP-N-acetyl-D-galactosamine + iGb4-Cer <=> UDP + G02977 (R11322, EC 2.4.1.88). Catalysed by globoside alpha-N-acetylgalactosaminyltransferase: GBGT1 (618517).
* Globotriaosylceramide => Lactosylceramide. H2O + Globotriaosylceramide <=> D-Galactose + Lactosylceramide (R05961, EC 3.2.1.22). Catalysed by alpha-galactosidase: GLA (532742).
* Globoside => Globotriaosylceramide. H2O + Globoside <=> N-Acetyl-D-galactosamine + Globotriaosylceramide (R05963, EC 3.2.1.52). Catalysed by hexosaminidase: HEXA (504468), HEXB (618571), 786974.
* Globoside => Galactosylgloboside. UDP-D-galactose + Globoside <=> UDP + Galactosylgloboside (R05964, EC 2.4.1.-). Catalysed by beta-1,3-galactosyltransferase 5: B3GALT5 (614873).
* (Gal)4 (GalNAc)1 (Glc)1 (GlcNAc)1 (Cer)1 => (Gal)4 (GalNAc)1 (Glc)1 (GlcNAc)1 (LFuc)1 (Cer)1. GDP-L-fucose + G00103 <=> GDP + G00104 (R05904, EC 2.4.1.152). Catalysed by 4-galactosyl-N-acetylglucosaminide 3-alpha-L-fucosyltransferase: FUT9 (282853).
* Galactosylgloboside => Monosialylgalactosylgloboside. CMP-N-acetylneuraminate + Galactosylgloboside <=> CMP + Monosialylgalactosylgloboside (R05967, EC 2.4.3.2). Catalysed by beta-galactoside alpha-2,3-sialyltransferase (sialyltransferase 4A): ST3GAL1 (282351); beta-galactoside alpha-2,3-sialyltransferase (sialyltransferase 4B): ST3GAL2 (444879).
* Monosialylgalactosylgloboside => V3(NeuAc)2-Gb5Cer. Monosialylgalactosylgloboside + CMP-N-acetylneuraminate <=> V3(NeuAc)2-Gb5Cer + CMP (R13175, EC 2.4.3.8). Catalysed by alpha-N-acetylneuraminate alpha-2,8-sialyltransferase (sialyltransferase 8A): ST8SIA1 (282352).
* Galactosylgloboside => Globo-H. GDP-L-fucose + Galactosylgloboside <=> GDP + Globo-H (R05968, EC 2.4.1.69). Catalysed by galactoside 2-L-fucosyltransferase 1/2: FUT1 (281174), FUT2 (281175), FUT2B (281483).
* Globo-H => Globo-A. Globo-H + UDP-N-acetyl-D-galactosamine <=> Globo-A + UDP (R13171, EC 2.4.1.40). Catalysed by histo-blood group ABO system transferase: ABO (515340).
* Globo-H => Globo-B. Globo-H + UDP-D-galactose <=> Globo-B + UDP (R13172, EC 2.4.1.37). Catalysed by histo-blood group ABO system transferase: ABO.
* Globoside => Forssman antigen. UDP-N-acetyl-D-galactosamine + Globoside <=> UDP + Forssman antigen (R05965, EC 2.4.1.88). Catalysed by globoside alpha-N-acetylgalactosaminyltransferase: GBGT1.
* Forssman antigen => Globoside. H2O + Forssman antigen <=> N-Acetyl-D-galactosamine + Globoside (R05966, EC 3.2.1.49). Catalysed by alpha-N-acetylgalactosaminidase: NAGA (533357).
* Globoside => IV4-alpha-Gal-Gb4Cer. UDP-D-galactose + Globoside <=> UDP + IV4-alpha-Gal-Gb4Cer (R11376, EC 2.4.1.228). Catalysed by lactosylceramide 4-alpha-galactosyltransferase: A4GALT.
* IV4-alpha-Gal-Gb4Cer => NORint. UDP-N-acetyl-D-galactosamine + IV4-alpha-Gal-Gb4Cer <=> UDP + NORint (R11379, EC 2.4.1.79). Catalysed by galactosylgalactosylglucosylceramide beta-D-acetylgalactosaminyltransferase: B3GALNT1.
* NORint => NOR2 antigen. UDP-D-galactose + NORint <=> UDP + NOR2 antigen (R11377, EC 2.4.1.228). Catalysed by lactosylceramide 4-alpha-galactosyltransferase: A4GALT.

## Compounds on the reference map, across all species
Lactosylceramide; Globotriaosylceramide; Globoside; Forssman antigen; IV3GalNAcb-Gb4Cer; Galactosylgloboside; Monosialylgalactosylgloboside; Globo-H; V3(NeuAc)2-Gb5Cer; (Gal)3 (GalNAc)1 (Glc)1 (Neu5Ac)2 (Cer)1; (Gal)3 (GalNAc)1 (Glc)1 (GlcNAc)1 (Cer)1; (Gal)4 (GalNAc)1 (Glc)1 (GlcNAc)1 (Cer)1; (Gal)4 (GalNAc)1 (Glc)1 (GlcNAc)1 (LFuc)1 (Cer)1; GalGb3Cer; (Gal)4 (Glc)1 (Cer)1; (Gal)5 (Glc)1 (Cer)1; Disialosylglobopentaosylceramide; iGb4-Cer; iGb3-Cer; Globo-A; (Gal)2 (GalNAc)2 (Glc)1 (Cer)1; IV4-alpha-Gal-Gb4Cer; NORint; NOR2 antigen; Globo-B

The pathway described above: Glycosphingolipid biosynthesis - globo and isoglobo series - Bos taurus (cow)
KEGG pathway bta00603
Class: Metabolism > Glycan biosynthesis and metabolism

## Modules complete in this genome
* Glycosphingolipid biosynthesis, globo-series, LacCer => Gb4Cer (M00068)

## Related pathways
* Sphingolipid metabolism

## References
* Saito S et al. Human alpha2,3-sialyltransferase (ST3Gal II) is a stage-specific embryonic antigen-4 synthase. J Biol Chem 278:26474-9 (2003) doi:10.1074/jbc.M213223200
* Zhou D et al. The beta 1,3-galactosyltransferase beta 3GalT-V is a stage-specific embryonic antigen-3 (SSEA-3) synthase. J Biol Chem 275:22631-4 (2000) doi:10.1074/jbc.C000263200
* Kojima Y et al. Molecular cloning of globotriaosylceramide/CD77 synthase, aglycosyltransferase that initiates the synthesis of globo seriesglycosphingolipids. J Biol Chem 275:15152-6 (2000) doi:10.1074/jbc.M909620199
* Keusch JJ et al. Cloning of Gb3 synthase, the key enzyme in globo-series glycosphingolipidsynthesis, predicts a family of alpha 1, 4-glycosyltransferases conservedin plants, insects, and mammals. J Biol Chem 275:25315-21 (2000) doi:10.1074/jbc.M002630200
* Keusch JJ et al. Expression cloning of a new member of the ABO blood group glycosyltransferases, iGb3 synthase, that directs the synthesis of isoglobo-glycosphingolipids. J Biol Chem 275:25308-14 (2000) doi:10.1074/jbc.M002629200
